Lipoprotein biosynthesis (signal peptide cleavage) in Belliella baltica DSM 15883

Class: Protein modification. Proteins placed by automatic annotation (unreviewed entries).

Other members. Genes: lspA (Belba_0615, I3Z203)
